Ribosome biogenesis in eukaryotes - Methanocaldococcus sp. FS406-22
KEGG pathway mfs03008
Organism: Methanocaldococcus sp. FS406-22 (Prokaryotes > Archaea > Methanobacteriota > Methanocaldococcus)
Projected from a reference pathway through KEGG orthologs, so not all of it need apply to this organism.
Only part of this genome's gene assignments is listed here.
Class: Genetic Information Processing > Translation

Genes
* MFS40622_0395: Non-specific serine/threonine protein kinase [K07179; EC 2.7.11.1]
* MFS40622_0325: Suppressor Mra1 family protein [K14568; EC 2.1.1.260]
